A KEGG organism pathway
Organism: Baekduia alba (Prokaryotes > Bacteria > Actinomycetota > Baekduia)
Genes are placed on KEGG's reference pathway by orthology. The organism may not use every step.

[Interactions and regulation (reference wiring, genes placed by orthology)]
cysO_1/cysO_2/DSM104299_05381 [moaX] binds DSM104299_04367 [moeZR].
cysO_1/cysO_2/DSM104299_05381 [moaX] activates DSM104299_05381 [moaX].

[Genes]
sseB (DSM104299_05860): Putative thiosulfate sulfurtransferase SseB [K01011; EC 2.8.1.1, 2.8.1.2]
DSM104299_03296: QueC-like queuosine biosynthesis [K00566; EC 2.8.1.13]
moaA_1 (DSM104299_01906): GTP 3',8-cyclase [K03639; EC 4.1.99.22]
moaA_2 (DSM104299_05465): GTP 3',8-cyclase [K03639; EC 4.1.99.22]
cysO_1 (DSM104299_02998): Sulfur carrier protein CysO [K03636]
cysO_2 (DSM104299_04366): Sulfur carrier protein CysO [K03636]
DSM104299_05381: hypothetical protein [K21142; EC 2.8.1.12]
DSM104299_04367: hypothetical protein [K21147; EC 2.7.7.80, 2.7.7.-, 2.8.1.11, 2.8.1.-]
moaC1 (DSM104299_05749): Cyclic pyranopterin monophosphate synthase 1 [K03637; EC 4.6.1.17]
DSM104299_00305: hypothetical protein [K03154]
cysM (DSM104299_04364): O-phosphoserine sulfhydrylase [K21148; EC 2.5.1.113]
mec (DSM104299_04362): CysO-cysteine peptidase [K21140; EC 3.13.1.6]

The pathway described above: Sulfur relay system - Baekduia alba
KEGG pathway bala04122
Class: Genetic Information Processing > Folding, sorting and degradation

Ubiquitin and ubiquitin-like proteins (Ubls) are signalling messengers that control many cellular functions, such as cell proliferation, apoptosis, and DNA repair. It is suggested that Ub-protein modification evolved from prokaryotic sulfurtransfer systems. Molybdenum cofactor (Moco) and thiamin are sulfur-containing cofactors whose biosynthesis includes a key sulfur transfer step that uses unique sulfur carrier proteins, MoaD and ThiS. Ubiquitin, MoaD, and ThiS are all structurally related proteins whose C-termini are activated through adenylation by homologous E1-like enzymes. s2T biosynthesis may share similar chemistry with Moco and thiamin synthesis. In Saccharomyces cerevisiae, Urm1 and Uba4 function as part of a ubl protein conjugation system, though they have sequence homology to bacterial sulfur-transfer enzymes and the ability to function in sulfur transfer.
